MapMan bin: secondary metabolism > amino acid derivatives
Species: Eucalyptus grandis
Database: MapMan bin assignment (MapMan 3, Phytozome 201)
Identifier: 16.20.1001
Parent bin: secondary metabolism > amino acid derivatives

Genes assigned to this bin (1):
- dopa
